Urea degradation in Nitrosococcus watsonii C-113

Class: Nitrogen metabolism. Proteins placed by automatic annotation (unreviewed entries).

Sub-pathway: CO(2) and NH(3) from urea (urease route)
Step 1 of 1: urease (EC 3.5.1.5). Genes: ureA (Nwat_0208, D8K8W9), ureB (Nwat_0209, D8K8X0), ureC (Nwat_0210, D8K8X1)
  urea + 2 H2O + H(+) = hydrogencarbonate + 2 NH4(+) [RHEA:20557]
